Organism: Pectobacterium fontis. Proteins placed by automatic annotation (unreviewed entries).

Sub-pathway: lipid IV(A) from (3R)-3-hydroxytetradecanoyl-[acyl-carrier-protein] and UDP-N-acetyl-alpha-D-glucosamine
Step 1 of 6: acyl-[acyl-carrier-protein]--UDP-N-acetylglucosamine O-acyltransferase (EC 2.3.1.129). Genes: lpxA (OI69_11925, A0A7V8IIE3)
  a (3R)-hydroxyacyl-[ACP] + UDP-N-acetyl-alpha-D-glucosamine = a UDP-3-O-[(3R)-3-hydroxyacyl]-N-acetyl-alpha-D-glucosamine + holo-[ACP] [RHEA:67812]
Step 2 of 6: UDP-3-O-acyl-N-acetylglucosamine deacetylase (EC 3.5.1.108). Genes: lpxC (OI69_06715, A0A7V8IKC1)
  a UDP-3-O-[(3R)-3-hydroxyacyl]-N-acetyl-alpha-D-glucosamine + H2O = a UDP-3-O-[(3R)-3-hydroxyacyl]-alpha-D-glucosamine + acetate [RHEA:67816]
Step 3 of 6: UDP-3-O-(3-hydroxymyristoyl)glucosamine N-acyltransferase (EC 2.3.1.191). Genes: lpxD (OI69_11915, A0A7V8II60)
  a UDP-3-O-[(3R)-3-hydroxyacyl]-alpha-D-glucosamine + a (3R)-hydroxyacyl-[ACP] = a UDP-2-N,3-O-bis[(3R)-3-hydroxyacyl]-alpha-D-glucosamine + holo-[ACP] + H(+) [RHEA:53836]
  UDP-3-O-[(3R)-3-hydroxytetradecanoyl]-alpha-D-glucosamine + (3R)-hydroxytetradecanoyl-[ACP] = UDP-2-N,3-O-bis[(3R)-3-hydroxytetradecanoyl]-alpha-D-glucosamine + holo-[ACP] + H(+) [RHEA:17817]
Step 4 of 6: UDP-2,3-diacylglucosamine diphosphatase (EC 3.6.1.54). Genes: lpxH (OI69_03580, A0A7V8ILN0)
  UDP-2-N,3-O-bis[(3R)-3-hydroxytetradecanoyl]-alpha-D-glucosamine + H2O = 2-N,3-O-bis[(3R)-3-hydroxytetradecanoyl]-alpha-D-glucosaminyl 1-phosphate + UMP + 2 H(+) [RHEA:25213]
Step 5 of 6: lipid-A-disaccharide synthase (EC 2.4.1.182). Genes: lpxB (OI69_11930, A0A7V8IJE5)
  a lipid X + a UDP-2-N,3-O-bis[(3R)-3-hydroxyacyl]-alpha-D-glucosamine = a lipid A disaccharide + UDP + H(+) [RHEA:67828]
  2-N,3-O-bis[(3R)-3-hydroxytetradecanoyl]-alpha-D-glucosaminyl 1-phosphate + UDP-2-N,3-O-bis[(3R)-3-hydroxytetradecanoyl]-alpha-D-glucosamine = lipid A disaccharide (E. coli) + UDP + H(+) [RHEA:22668]
Step 6 of 6: tetraacyldisaccharide 4'-kinase (EC 2.7.1.130). Genes: lpxK (OI69_00450, A0A7V8IMG2)
  a lipid A disaccharide + ATP = a lipid IVA + ADP + H(+) [RHEA:67840]

Pathway: lipid IV(A) biosynthesis (glycolipid biosynthesis) in Pectobacterium fontis.
